EMBL GEMs Buchnera aphidicola Schlechtendalia chinensis SC: Murein Biosynthesis
Organism: Buchnera aphidicola Schlechtendalia chinensis SC
9 reactions and 2 genes.
The model file names no subsystems; reactions are grouped by the subsystem or pathway that their identifiers have in BiGG, VMH, KEGG or MetaCyc, so a group may be only a fragment of its pathway.

reaction | equation | compartment | EC | gene rule | PMID
MDDCP5pp: Murein D,D-carboxypeptidase (murein5p3p) (periplasm) | H2O + Two linked disacharide pentapeptide and tripeptide murein units (uncrosslinked, middle of chain) -> D-Alanine + Two linked disacharide tetrapeptide and tripeptide murein units (uncrosslinked, middle of chain) | periplasm | 3.4.16.4 | - | -
MLDCP2Bpp: Murein L,D-carboxypeptidase (murein4p3p) (periplasm) | H2O + Two linked disacharide tetrapeptide and tripeptide murein units (uncrosslinked, middle of chain) -> D-Alanine + Two linked disacharide tripeptide murein units (uncrosslinked, middle of chain) | periplasm | 3.4.17.13 | - | -
MPTG: Murein polymerizing transglycosylase | 2 Undecaprenyl-diphospho-N-acetylmuramoyl-(N-acetylglucosamine)-L-ala-D-glu-meso-2,6-diaminopimeloyl-D-ala-D-ala [cytosol] -> 2 H+ [cytosol] + 2 Undecaprenyl diphosphate [cytosol] + Two linked disacharide pentapeptide murein units (uncrosslinked, middle of chain) [periplasm] | several | - | WP_075474050.1 or (WP_075474050.1 and WP_075474204.1) | -
MCTP1App: Murein crosslinking transpeptidase 1A:(A2pm->D-ala) (periplasm) | Two linked disacharide pentapeptide murein units (uncrosslinked, middle of chain) -> D-Alanine + Two disacharide linked murein units, pentapeptide crosslinked tetrapeptide (A2pm->D-ala) (middle of chain) | periplasm | - | WP_075474050.1 | -
MDDCP1pp: Murein D,D-carboxypeptidase (murein5px4p) (periplasm) | H2O + Two disacharide linked murein units, pentapeptide crosslinked tetrapeptide (A2pm->D-ala) (middle of chain) -> D-Alanine + Two disacharide linked murein units, tetrapeptide corsslinked tetrapeptide (A2pm->D-ala) (middle of chain) | periplasm | 3.4.16.4 | - | -
MCTP1Bpp: Murein crosslinking transpeptidase 1B:(A2pm->A2pm) (periplasm) | Two linked disacharide pentapeptide murein units (uncrosslinked, middle of chain) -> D-Alanyl-D-alanine + Two disacharide linked murein units, pentapeptide corsslinked tripeptide (A2pm->A2pm) (middle of chain) | periplasm | - | WP_075474050.1 | -
MPTG2: Murein polymerizing transglycosylase 2 (three linked units) | Undecaprenyl-diphospho-N-acetylmuramoyl-(N-acetylglucosamine)-L-ala-D-glu-meso-2,6-diaminopimeloyl-D-ala-D-ala [cytosol] + Two linked disacharide pentapeptide murein units (uncrosslinked, middle of chain) [periplasm] -> H+ [cytosol] + Undecaprenyl diphosphate [cytosol] + Three linked disacharide pentapeptide murein units (uncrosslinked, middle of chain) [periplasm] | several | - | WP_075474050.1 or (WP_075474050.1 and WP_075474204.1) | -
MCTP2App: Murein crosslinking transpeptidase 1A:(A2pm->D-ala) (periplasm) | Three linked disacharide pentapeptide murein units (uncrosslinked, middle of chain) -> 2 D-Alanine + Three disacharide linked murein units (pentapeptide crosslinked tetrapeptide (A2pm->D-ala) tetrapeptide corsslinked tetrapeptide (A2pm->D-ala)) (middle of chain) | periplasm | - | WP_075474050.1 | -
MDDCP2pp: Murein D,D-carboxypeptidase (murein5px4px4p) (periplasm) | H2O + Three disacharide linked murein units (pentapeptide crosslinked tetrapeptide (A2pm->D-ala) tetrapeptide corsslinked tetrapeptide (A2pm->D-ala)) (middle of chain) -> D-Alanine + Three disacharide linked murein units (tetrapeptide crosslinked tetrapeptide (A2pm->D-ala) & tetrapeptide corsslinked tetrapeptide (A2pm->D-ala)) (middle of chain) | periplasm | 3.4.16.4 | - | -